Sulfur metabolism in Serratia proteamaculans (strain 568)
Subsystem of Path2Models BMID000000140805, a genome-scale metabolic model of Serratia proteamaculans (strain 568). It holds 16 reactions and 29 genes.
The model assigns no subsystems; reactions are grouped by the KEGG pathway of their KEGG reaction, so a group may be only a fragment of its pathway. Arrows are two-way because the pipeline did not curate directions.

- acetate + L-cysteine zwitterion <-> O-acetyl-L-serine zwitterion + hydrogen sulfide in the intracellular. O3-acetyl-L-serine:hydrogen-sulfide 2-amino-2-carboxyethyltransferase (EC 2.5.1.47, 2.5.1.49, 2.5.1.65, 4.2.99.8), encoded by Spro_0339 or Spro_1105 or Spro_3447 or Spro_3453 or MetaCyc_GI55_3522_MONOMER or MetaCyc_GI55_3528_MONOMER.
- CoA + O-acetyl-L-serine zwitterion <-> acetyl-CoA(4-) + L-serine in the intracellular. acetyl-CoA:L-serine O-acetyltransferase (EC 2.3.1.30), encoded by Spro_2495 or Spro_4814 or MetaCyc_GI55_2554_MONOMER or MetaCyc_GI55_4914_MONOMER.
- O-succinyl-L-homoserinate(1-) + hydrogen sulfide <-> homocysteine zwitterion + succinate(2-) in the intracellular. O4-succinyl-L-homoserine:hydrogen sulfide S-(3-amino-3-carboxypropyl)transferase (EC 2.5.1.-, 2.5.1.48, 4.2.99.9), encoded by Spro_4786.
- CO(2) + ammonioacetaldehyde + succinate(2-) + HSO(3)(-) <-> 2-oxoglutarate + taurine + dioxygen in the intracellular. Taurine, 2-oxoglutarate:O2 oxidoreductase (sulfite-forming) (EC 1.14.11.17), encoded by Spro_4563 or MetaCyc_GI55_4656_MONOMER.
- 2 H(+) + H2O + aldehyde + flavin mononucleotide + HSO(3)(-) <-> FMNH2 + dioxygen + an alkanesulfonate in the intracellular. alkanesulfonate, reduced-FMN:oxygen oxidoreductase (EC 1.14.14.5), encoded by MetaCyc_GI55_1787_MONOMER.
- 3 H2O + 3 NADP(+) + hydrogen sulfide <-> 3 H(+) + 3 NADPH + HSO(3)(-) in the intracellular. hydrogen-sulfide:NADP+ oxidoreductase (EC 1.8.1.2, 1.8.2.2), encoded by Spro_0810 or Spro_0811 or MetaCyc_GI55_838_MONOMER or MetaCyc_GI55_839_MONOMER.
- H(+) + thioredoxin disulfide + adenosine 3',5'-bisphosphate + HSO(3)(-) <-> thioredoxin + 3'-phosphoadenosine-5'-phosphosulfate in the intracellular. adenosine 3',5'-bisphosphate,sulfite:oxidized-thioredoxin oxidoreductase (3'-phosphoadenosine-5'-phosphosulfate -forming) (EC 1.8.4.8), encoded by Spro_0812 or MetaCyc_GI55_838_MONOMER or MetaCyc_GI55_839_MONOMER or MetaCyc_GI55_840_MONOMER.
- H(+) + 3'-phosphoadenosine-5'-phosphosulfate + ADP <-> adenosine 5'-phosphosulfate + ATP in the intracellular. ATP:adenylylsulfate 3'-phosphotransferase (EC 2.7.1.25), encoded by Spro_0820 or Spro_0454 or MetaCyc_GI55_848_MONOMER.
- H(+) + ATP + sulfate <-> diphosphate(3-) + adenosine 5'-phosphosulfate in the intracellular. ATP:sulfate adenylyltransferase (EC 2.7.7.4), encoded by Spro_0818 or Spro_0819 or MetaCyc_GI55_846_MONOMER or MetaCyc_GI55_847_MONOMER.
- H2O + 3'-phosphoadenosine-5'-phosphosulfate <-> adenosine 5'-phosphosulfate + phosphate in the intracellular. 3'-Phospho-5'-adenylyl sulfate 3'-phosphohydrolase (EC 3.1.3.7), encoded by Spro_0454 or Spro_0820.
- H(+) + sulfate + ADP <-> adenosine 5'-phosphosulfate + phosphate in the intracellular. ADP:sulfate adenylyltransferase (EC 2.7.7.5), encoded by Spro_0818 or Spro_0819.
- H2O + adenosine 5'-phosphosulfate <-> 2 H(+) + AMP + sulfate in the intracellular. Adenylylsulfate sulfohydrolase (EC 3.6.2.1), encoded by Spro_0818 or Spro_0819.
- 8 H(+) + 3 reduced ferredoxin + HSO(3)(-) <-> 3 oxidized ferredoxin + 3 H2O + hydrogen sulfide in the intracellular. Hydrogen-sulfide:ferredoxin oxidoreductase (EC 1.8.7.1), encoded by Spro_0810 or Spro_0811 or MetaCyc_GI55_838_MONOMER or MetaCyc_GI55_839_MONOMER.
- 3 H2O + hydrogen sulfide + an oxidized electron acceptor <-> 6 H(+) + AH2 + HSO(3)(-) in the intracellular. hydrogen-sulfide:acceptor oxidoreductase (EC 1.8.99.1), encoded by Spro_0810 or Spro_0811 or MetaCyc_GI55_838_MONOMER or MetaCyc_GI55_839_MONOMER.
- H(+) + hydrogen cyanide + trioxidosulfanidosulfate(1-) <-> H(+) + isothiocyanic acid + HSO(3)(-) in the intracellular. thiosulfate:cyanide sulfurtranserase (EC 2.8.1.1), encoded by MetaCyc_GI55_4731_MONOMER.
- CoA + O-succinyl-L-homoserinate(1-) <-> L-homoserine zwitterion + succinyl-CoA(5-) in the intracellular. Succinyl-CoA:L-homoserine O-succinyltransferase (EC 2.3.1.46), encoded by Spro_4504.

Genes: Spro_0818, Spro_0819, MetaCyc_GI55_846_MONOMER, MetaCyc_GI55_847_MONOMER, Spro_0820, Spro_0454, MetaCyc_GI55_848_MONOMER, Spro_4786, Spro_0339, Spro_1105, Spro_3447, Spro_3453, MetaCyc_GI55_3522_MONOMER, MetaCyc_GI55_3528_MONOMER, Spro_2495, Spro_4814, MetaCyc_GI55_2554_MONOMER, MetaCyc_GI55_4914_MONOMER, Spro_4504, Spro_4563, MetaCyc_GI55_4656_MONOMER, Spro_0812, MetaCyc_GI55_838_MONOMER, MetaCyc_GI55_839_MONOMER, MetaCyc_GI55_840_MONOMER, Spro_0810, Spro_0811, MetaCyc_GI55_1787_MONOMER, MetaCyc_GI55_4731_MONOMER